Organism: Asparagus officinalis
Source: MapMan bin assignment (PLAZA 5.0)

Genes assigned to this bin (6):
evm.TU.AsparagusV1_01.2120.V1.1, evm.TU.AsparagusV1_02.668.V1.1, evm.TU.AsparagusV1_06.997.V1.1, evm.TU.AsparagusV1_08.1441.V1.1, evm.TU.AsparagusV1_09.1098.V1.1, evm.TU.AsparagusV1_09.690.V1.1

MapMan bin: Photosynthesis > photorespiration > serine hydroxymethyltransferase (SHM)
Identifier: 1.3.5
Parent bin: Photosynthesis > photorespiration
